Pathway: alpha-Linolenic acid metabolism - Sulfidibacter corallicola
KEGG pathway scor00592
Organism: Sulfidibacter corallicola (Prokaryotes > Bacteria > Acidobacteriota > Sulfidibacter)
Derived from the reference map by orthology, which does not show that the pathway is active here.
Class: Metabolism > Lipid metabolism

Reactions
- 3-Oxo-OPC8-CoA => OPC6-CoA. OPC6-CoA + Acetyl-CoA <=> CoA + 3-Oxo-OPC8-CoA (R07891, EC 2.3.1.16). Catalysed by acetyl-CoA acyltransferase: J3U87_01255.
- 3-Oxo-OPC6-CoA => OPC4-CoA. OPC4-CoA + Acetyl-CoA <=> CoA + 3-Oxo-OPC6-CoA (R07895, EC 2.3.1.16). Catalysed by acetyl-CoA acyltransferase: J3U87_01255.
- 3-Oxo-OPC4-CoA => (+)-7-Isojasmonic acid CoA. (+)-7-Isojasmonic acid CoA + Acetyl-CoA <=> CoA + 3-Oxo-OPC4-CoA (R07899, EC 2.3.1.16). Catalysed by acetyl-CoA acyltransferase: J3U87_01255.
